Organism: Triticum dicoccoides
Source: MapMan bin assignment (PLAZA 5.0)

Genes assigned to this bin (2):
- TRIDC4AG041900
- TRIDC4BG007100

MapMan bin: Vesicle trafficking > post-Golgi trafficking > vesicle tethering > Golgin-mediated tethering > golgin (CASP)
Identifier: 22.3.4.10.2
Parent bin: Vesicle trafficking > post-Golgi trafficking > vesicle tethering > Golgin-mediated tethering
